Organism: Arabidopsis thaliana
Source: MapMan bin assignment (PLAZA 5.0)

Genes assigned to this bin (2):
- UBP13 (ubiquitin-specific protease 13)
- UBP12 (ubiquitin-specific protease 12)

MapMan bin: DNA damage response > nucleotide excision repair (NER) > transcription-coupled nucleotide excision repair (TC-NER) > deubiquitinase (UBP12-13)
Identifier: 14.6.2.3
Parent bin: DNA damage response > nucleotide excision repair (NER) > transcription-coupled nucleotide excision repair (TC-NER)
